Organism: Arabidopsis thaliana
Source: MapMan bin assignment (PLAZA 5.0)

Genes assigned to this bin (1):
- MPS1 (multipolar spindle 1)

MapMan bin: Cell cycle organisation > mitosis and meiosis > meiotic recombination > meiotic double strand break initiation > accessory protein (PRD2/MEI4)
Identifier: 13.3.5.2.3
Parent bin: Cell cycle organisation > mitosis and meiosis > meiotic recombination > meiotic double strand break initiation
